Organism: Hordeum vulgare
Source: PlantRegMap
Method: promoter motif matches that lie in conserved elements or pass the FunTFBS conservation filter

Targets with a functional binding site (FunTFBS) (8):
MLOC_58935, MLOC_57323, MLOC_19713, MLOC_63746, MLOC_81303, MLOC_78135, MLOC_23346, MLOC_65057

Targets with a motif in a conserved element (34):
MLOC_9927, MLOC_32118, MLOC_6786, MLOC_34634, MLOC_6995, MLOC_54334, MLOC_4084, MLOC_56418, MLOC_59413, MLOC_17638, MLOC_69270, MLOC_52559, MLOC_3923, MLOC_51216, MLOC_72890, MLOC_58963, MLOC_5604, EPlHVUG00000010073, MLOC_72940, MLOC_79322, MLOC_11950, MLOC_7175, MLOC_57599, MLOC_60375, MLOC_56615,
MLOC_13455, MLOC_55525, MLOC_62511, MLOC_37666, MLOC_14660, MLOC_74693, MLOC_70163, MLOC_63885, MLOC_17852

Regulon: MLOC_54674 targets
